Photosynthesis > photophosphorylation > chlororespiration > NADH dehydrogenase-like (NDH) complex > lumen subcomplex L > component PnsL1
Trochodendron aralioides, MapMan bin assignment (PLAZA 5.0)

Identifier: 1.1.8.1.4.1
Parent bin: Photosynthesis > photophosphorylation > chlororespiration > NADH dehydrogenase-like (NDH) complex > lumen subcomplex L

Genes assigned to this bin (1):
- TAR369G0833
